Viral life cycle - HIV-1 - Labrus mixtus (cuckoo wrasse)
KEGG pathway lmix03250
Organism: Labrus mixtus (cuckoo wrasse) (Eukaryotes > Animals > Fishes > other Teleostei)
The steps and any description are KEGG's general ones. This genome's genes are matched to them by orthology.
Class: Genetic Information Processing > Information processing in viruses

Interactions and regulation (reference wiring, genes placed by orthology):
hgs binds tsg101a.
ppiaa/132991914 [PPIA]/132991915 [PPIA] binds tnpo3.
tnpo3 binds cpsf6/132973669 [CPSF6_7].
cpsf6/132973669 [CPSF6_7] binds tnpo3.
tnpo3 binds ppiaa/132991914 [PPIA]/132991915 [PPIA].
ran binds xpo1b/xpo1a.
aff4 binds cdk9, ccnt2a/ccnt1/132959314 [CCNT] and mllt3/mllt1a.
cdk9 phosphorylates nelfa/nelfb/nelfcd and supt4h1/supt5h.

Genes:
furinb (132973241): (RefSeq) furin (paired basic amino acid cleaving enzyme) b isoform X1 [K01349; EC 3.4.21.75]
furina (132979777): (RefSeq) furin (paired basic amino acid cleaving enzyme) a [K01349; EC 3.4.21.75]
cdk9 (132992569): (RefSeq) cyclin-dependent kinase 9 [K02211; EC 2.7.11.22, 2.7.11.23]
ppiaa (132974879): (RefSeq) peptidyl-prolyl cis-trans isomerase A [K03767; EC 5.2.1.8]
132991914: peptidyl-prolyl cis-trans isomerase-like [K03767; EC 5.2.1.8]
132991915: peptidyl-prolyl cis-trans isomerase-like [K03767; EC 5.2.1.8]
132984264: C-C chemokine receptor type 2-like [K04180]
132978785: C-X-C chemokine receptor type 4-like [K04189]
cxcr4b (132987218): C-X-C chemokine receptor type 4b [K04189]
crebbpb (132954687): (RefSeq) CREB binding protein b isoform X1 [K04498; EC 2.3.1.48]
ep300a (132955795): (RefSeq) histone acetyltransferase p300 isoform X1 [K04498; EC 2.3.1.48]
crebbpa (132994091): (RefSeq) CREB-binding protein isoform X1 [K04498; EC 2.3.1.48]
ep300b (132995781): (RefSeq) histone acetyltransferase p300 isoform X1 [K04498; EC 2.3.1.48]
kat2b (132991165): (RefSeq) histone acetyltransferase KAT2B [K06062; EC 2.3.1.48]
kat2a (132995341): (RefSeq) histone acetyltransferase KAT2A [K06062; EC 2.3.1.48]
cd4-1 (132983047): CD4-1 molecule isoform X1 [K06454]
ran (132981888): (RefSeq) GTP-binding nuclear protein Ran [K07936]
pin1 (132988053): (RefSeq) peptidyl-prolyl cis-trans isomerase NIMA-interacting 1 [K09578; EC 5.2.1.8]
map1sa (132971935): microtubule-associated protein 1 [K10429]
map1ab (132972843): microtubule-associated protein 1 [K10429]
map1aa (132978354): microtubule-associated protein 1 [K10429]
map1b (132992022): microtubule-associated protein 1 [K10429]
132993790: microtubule-associated protein 1 [K10429]
smarcb1a (132974736): SWI/SNF-related matrix-associated actin-dependent regulator of chromatin subfamily B member 1 [K11648]
132991762: SWI/SNF-related matrix-associated actin-dependent regulator of chromatin subfamily B member 1 [K11648]
ranbp2 (132987233): E3 SUMO-protein ligase RanBP2 [K12172; EC 2.3.2.-]
hgs (132954256): hepatocyte growth factor-regulated tyrosine kinase substrate [K12182]
tsg101a (132973213): (RefSeq) tumor susceptibility 101a [K12183]
chmp4ba (132977004): (RefSeq) charged multivesicular body protein 4b [K12194]
132989614: charged multivesicular body protein 4b-like [K12194]
132954246: charged multivesicular body protein 6-like [K12195]
132961635: charged multivesicular body protein 6-like [K12195]
132958660: vacuolar protein-sorting-associated protein 4 [K12196]
vps4a (132973162): vacuolar protein-sorting-associated protein 4 [K12196]
vps4b (132979169): vacuolar protein-sorting-associated protein 4 [K12196]
pdcd6ip (132991209): (RefSeq) programmed cell death 6-interacting protein isoform X1 [K12200]
xpo1b (132975893): exportin-1 [K14290]
xpo1a (132982505): exportin-1 [K14290]
nup153 (132990563): nuclear pore complex protein Nup153 [K14296]
cpsf6 (132956634): cleavage and polyadenylation specificity factor subunit 6/7 [K14398]
132973669: cleavage and polyadenylation specificity factor subunit 6/7 [K14398]
132977524: interferon-induced GTP-binding protein Mx isoform X1 [K14754]
132977599: interferon-induced GTP-binding protein Mx-like [K14754]
132977602: interferon-induced GTP-binding protein Mx-like [K14754]
supt4h1 (132988453): transcription elongation factor SPT4 [K15171]
supt5h (132980895): transcription elongation factor SPT5 [K15172]
nelfa (132958999): negative elongation factor A [K15179]
nelfb (132973827): negative elongation factor B [K15180]
nelfcd (132977848): negative elongation factor C/D [K15181]
aff4 (132988050): AF4/FMR2 family member 4 [K15185]
mllt3 (132958503): YEATS domain-containing protein 1/3 [K15187]
mllt1a (132967994): YEATS domain-containing protein 1/3 [K15187]
132959314: cyclin T [K15188]
ccnt2a (132987026): cyclin T [K15188]
ccnt1 (132990095): cyclin T [K15188]
tnpo3 (132956713): transportin-3 [K15436]
132956473: protein bicaudal D [K18739]
bicd1a (132973300): protein bicaudal D [K18739]
132977957: protein bicaudal D [K18739]
132989341: protein bicaudal D [K18739]
zgc:162200 (132989828): protein bicaudal D [K18739]
samhd1a (132989315): deoxynucleoside triphosphate triphosphohydrolase SAMHD1 [K22544; EC 3.1.5.-]
psip1a (132990025): (RefSeq) PC4 and SFRS1 interacting protein 1a isoform X1 [K25057]
serinc5 (132974175): serine incorporator 5 [K25655]
mdfic (132956358): MyoD family inhibitor domain-containing protein [K27688]
